MapMan bin: Chromatin organisation > post-translational histone modification > histone arginine methylation > TDRD3-TOP3B methyl-arginine reader complex > topoisomerase component TOP3b
Species: Oryza sativa ssp. indica
Database: MapMan bin assignment (PLAZA 5.0)
Identifier: 12.3.4.3.2
Parent bin: Chromatin organisation > post-translational histone modification > histone arginine methylation > TDRD3-TOP3B methyl-arginine reader complex

Genes assigned to this bin (1):
- OsR498G0917754700.01
